A KEGG organism pathway
Organism: Microbacterium rhizosphaerae (Prokaryotes > Bacteria > Actinomycetota > Microbacterium)
Projected from a reference pathway through KEGG orthologs, so not all of it need apply to this organism.

Genes
mfd (SM116_12415): transcription-repair coupling factor [K03723; EC 5.6.2.4]
uvrA (SM116_10280): excinuclease ABC subunit UvrA [K03701]
uvrB (SM116_10295): excinuclease ABC subunit UvrB [K03702]
uvrC (SM116_10275): excinuclease ABC subunit UvrC [K03703]
SM116_04865: 3'-5' exonuclease [K03657; EC 5.6.2.4]
SM116_08585: ATP-dependent helicase [K03657; EC 5.6.2.4]
SM116_11050: ATP-dependent helicase [K03657; EC 5.6.2.4]
SM116_11645: ATP-dependent helicase [K03657; EC 5.6.2.4]
SM116_11660: ATP-dependent DNA helicase [K03657; EC 5.6.2.4]
polA (SM116_09800): DNA polymerase I [K02335; EC 2.7.7.7]
ligA (SM116_08030): NAD-dependent DNA ligase LigA [K01972; EC 6.5.1.2]
SM116_13710: DNA repair helicase XPB [K10843; EC 5.6.2.4]

The pathway described above: Nucleotide excision repair - Microbacterium rhizosphaerae
KEGG pathway mrg03420
Class: Genetic Information Processing > Replication and repair
